Phytohormone action > signalling peptides > NCRP (non-cysteine-rich-peptide) category > CLE-peptide activity > CLE-precursor polypeptide
Oryza alta, MapMan bin assignment (PLAZA 5.0)

Identifier: 11.10.1.10.1
Parent bin: Phytohormone action > signalling peptides > NCRP (non-cysteine-rich-peptide) category > CLE-peptide activity

Genes assigned to this bin (39):
GWHGAZTO083248 GWHGAZTO084610 GWHGAZTO000071 GWHGAZTO090079 GWHGAZTO030065 GWHGAZTO037014 GWHGAZTO042412 GWHGAZTO057436 GWHGAZTO035705 GWHGAZTO085089 GWHGAZTO073546 GWHGAZTO039115 GWHGAZTO026091 GWHGAZTO079750 GWHGAZTO084636 GWHGAZTO019722 GWHGAZTO016566 GWHGAZTO005215 GWHGAZTO030617 GWHGAZTO018080 GWHGAZTO021529 GWHGAZTO080273 GWHGAZTO002967 GWHGAZTO036157 GWHGAZTO042897
GWHGAZTO069674 GWHGAZTO081518 GWHGAZTO085877 GWHGAZTO005106 GWHGAZTO024196 GWHGAZTO035677 GWHGAZTO027194 GWHGAZTO036159 GWHGAZTO087842 GWHGAZTO045886 GWHGAZTO035703 GWHGAZTO074353 GWHGAZTO055375 GWHGAZTO057438
